NAD(+) biosynthesis in Lapillicoccus jejuensis

Class: Cofactor biosynthesis. Proteins placed by automatic annotation (unreviewed entries).

Sub-pathway: iminoaspartate from L-aspartate (oxidase route)
Step 1 of 1: L-aspartate oxidase (EC 1.4.3.16). Genes: FB458_0825 (A0A542DXF3)
  L-aspartate + O2 = iminosuccinate + H2O2 [RHEA:25876]

Sub-pathway: nicotinate D-ribonucleotide from nicotinate
Step 1 of 1: nicotinate phosphoribosyltransferase (EC 6.3.4.21). Genes: FB458_0209 (A0A542DVS6)
  5-phospho-alpha-D-ribose 1-diphosphate + nicotinate + ATP + H2O = nicotinate beta-D-ribonucleotide + ADP + phosphate + diphosphate [RHEA:36163]

Sub-pathway: quinolinate from L-kynurenine
Step 2 of 3: kynureninase (EC 3.7.1.3). Genes: kynU (FB458_3591, A0A542E551)
  L-kynurenine + H2O = anthranilate + L-alanine + H(+) [RHEA:16813]
  3-hydroxy-L-kynurenine + H2O = 3-hydroxyanthranilate + L-alanine + H(+) [RHEA:25143]

Sub-pathway: quinolinate from iminoaspartate
Step 1 of 1: quinolinate synthase (EC 2.5.1.72). Genes: nadA (FB458_3798, A0A542E5X5)
  iminosuccinate + dihydroxyacetone phosphate = quinolinate + phosphate + 2 H2O + H(+) [RHEA:25888]

Sub-pathway: nicotinate D-ribonucleotide from quinolinate
Step 1 of 1: nicotinate-nucleotide diphosphorylase (carboxylating) (EC 2.4.2.19). Genes: FB458_0824 (A0A542DXF1)
  nicotinate beta-D-ribonucleotide + CO2 + diphosphate = quinolinate + 5-phospho-alpha-D-ribose 1-diphosphate + 2 H(+) [RHEA:12733]

Sub-pathway: deamido-NAD(+) from nicotinate D-ribonucleotide
Step 1 of 1: nicotinate-nucleotide adenylyltransferase (EC 2.7.7.18). Genes: nadD (FB458_0107, A0A542DVD4)
  nicotinate beta-D-ribonucleotide + ATP + H(+) = deamido-NAD(+) + diphosphate [RHEA:22860]

Sub-pathway: NAD(+) from deamido-NAD(+) (L-Gln route)
Step 1 of 1: NAD(+) synthase (glutamine-hydrolyzing) (EC 6.3.5.1). Genes: nadE (FB458_0561, A0A542DWM7)
  deamido-NAD(+) + L-glutamine + ATP + H2O = L-glutamate + AMP + diphosphate + NAD(+) + H(+) [RHEA:24384]
